Gluconeogenesis in Streptococcus henryi

Class: Carbohydrate biosynthesis. Proteins placed by automatic annotation (unreviewed entries).

Member: glucose-6-phosphate isomerase (EC 5.3.1.9). Genes: pgi (SAMN02910293_00538, A0A1G6AQ32)
  alpha-D-glucose 6-phosphate = beta-D-fructose 6-phosphate [RHEA:11816]
Member: triose-phosphate isomerase (EC 5.3.1.1). Genes: tpiA (SAMN02910293_01148, A0A1G6BPX4)
  D-glyceraldehyde 3-phosphate = dihydroxyacetone phosphate [RHEA:18585]
Member: phosphoenolpyruvate carboxykinase (ATP) (EC 4.1.1.49). Genes: SAMN02910293_01658 (A0A1G6CKL8)
  oxaloacetate + ATP = phosphoenolpyruvate + ADP + CO2 [RHEA:18617]
Member: L-serine ammonia-lyase (EC 4.3.1.17). Genes: SAMN02910293_00021 (A0A1G5ZZX4)
  L-serine = pyruvate + NH4(+) [RHEA:19169]
